Alginate biosynthesis in Tuwongella immobilis

Class: Glycan biosynthesis. Proteins placed by automatic annotation (unreviewed entries).

Other members. Genes: GMBLW1_25370 (A0A6C2YJZ7)
